beta-Lactam resistance - Pseudomonas imrae
KEGG pathway pim01501
Organism: Pseudomonas imrae (Prokaryotes > Bacteria > other Gammaproteobacteria > Pseudomonas)
Projected from a reference pathway through KEGG orthologs, so not all of it need apply to this organism.
Only part of this genome's gene assignments is listed here.
Class: Human Diseases > Drug resistance: antimicrobial

Interactions and regulation (reference wiring, genes placed by orthology)
  ampC inhibits beta-Lactam antibiotics.
  beta-Lactam antibiotics inhibits OQ460_02880 [mrcA], mrdA and OQ460_18975 [acrB].

Genes
  nagZ (OQ460_08670): beta-N-acetylhexosaminidase [K01207; EC 3.2.1.52]
  ampC (OQ460_13340): beta-lactamase class C [K01467; EC 3.5.2.6]
  OQ460_02880: penicillin-binding protein 1A [K05366; EC 2.4.99.28, 3.4.16.4]
  mrdA (OQ460_10110): penicillin-binding protein 2 [K05515; EC 3.4.16.4]
  mrdA (OQ460_22185): penicillin-binding protein 2 [K05515; EC 3.4.16.4]
  OQ460_18975: efflux RND transporter permease subunit [K18138]
